Organism: Physcomitrium patens
Source: MapMan bin assignment (PLAZA 5.0)

Membrane factor (2):
LOC112282204 LOC112293669

ECHIDNA-YIP complex (9):
Pp3c7_23160 LOC112277983 LOC112281491 Pp3c1_31760 Pp3c1_31750 LOC112288794 LOC112281837 Pp3c7_23220 LOC112277724

MapMan bin: Vesicle trafficking > exocytic trafficking > secretory vesicle trafficking
Identifier: 22.5.3
Parent bin: Vesicle trafficking > exocytic trafficking
Child terms with annotated genes: Vesicle trafficking > exocytic trafficking > secretory vesicle trafficking > membrane trafficking factor (GFS9) (2); Vesicle trafficking > exocytic trafficking > secretory vesicle trafficking > ECHIDNA-YIP trafficking complex (9)
